EMBL GEMs Halanaerobium salsuginis ATCC 51327: Nucleotides and nucleic acids
Organism: Halanaerobium salsuginis ATCC 51327
5 reactions and 2 genes.
The model file names no subsystems; reactions are grouped by the subsystem or pathway that their identifiers have in BiGG, VMH, KEGG or MetaCyc, so a group may be only a fragment of its pathway.

reaction | equation | compartment | EC | gene rule | PMID
3  nucleotidase  3  AMP | H2O + 3'-AMP => Adenosine + Phosphate | cytosol | 3.1.3.6 | WP_089861655.1 | -
3  nucleotidase  3  UMP | H2O + 3'-UMP => Phosphate + Uridine | cytosol | 3.1.3.6 | WP_089861655.1 | -
3  nucleotidase  3  cMP | H2O + 3'-cmp => Cytidine + Phosphate | cytosol | 3.1.3.6 | WP_089861655.1 | -
3  nucleotidase  guanosine 3  phosphate | H2O + 3'-GMP => Guanosine + Phosphate | cytosol | 3.1.3.6 | WP_089861655.1 | -
Phosphoribosylaminoimidazole synthetase | ATP + 2-(Formamido)-N1-(5-phospho-D-ribosyl)acetamidine => ADP + 5-amino-1-(5-phospho-D-ribosyl)imidazole + H+ + Phosphate | cytosol | 6.3.3.1 | WP_089862597.1 | -